# Porphyrin metabolism - Aureococcus anophagefferens
KEGG pathway aaf00860
Organism: Aureococcus anophagefferens (Eukaryotes > Protists > Stramenopiles > Pelagophytes)
The steps and any description are KEGG's general ones. This genome's genes are matched to them by orthology.
Class: Metabolism > Metabolism of cofactors and vitamins

[Heme biosynthesis, plants and bacteria, glutamate => heme (module M00121, partly present)]
(1) L-Glutamate => L-Glutamyl-tRNA(Glu). tRNA(Glu) + L-Glutamate + ATP <=> L-Glutamyl-tRNA(Glu) + Diphosphate + AMP (R05578, EC 6.1.1.17). Catalysed by glutamyl-tRNA synthetase: AURANDRAFT_38583, AURANDRAFT_38878, AURANDRAFT_52282; bifunctional glutamyl/prolyl-tRNA synthetase: AURANDRAFT_71828.
(2) L-Glutamyl-tRNA(Glu) => (S)-4-Amino-5-oxopentanoate. L-Glutamyl-tRNA(Glu) + NADPH + H+ <=> (S)-4-Amino-5-oxopentanoate + tRNA(Glu) + NADP+ (R04109, EC 1.2.1.70). Catalysed by glutamyl-tRNA reductase: AURANDRAFT_24967.
(3) (S)-4-Amino-5-oxopentanoate => 5-Aminolevulinate. Reaction R02272. No gene is listed for this step.
(4) 5-Aminolevulinate => Porphobilinogen. Reaction R00036. No gene is listed for this step.
(5) Porphobilinogen => Hydroxymethylbilane. 4 Porphobilinogen + H2O <=> Hydroxymethylbilane + 4 Ammonia (R00084, EC 2.5.1.61). Catalysed by hydroxymethylbilane synthase: AURANDRAFT_27306, AURANDRAFT_59094.
(6) Hydroxymethylbilane => Uroporphyrinogen III. Hydroxymethylbilane <=> Uroporphyrinogen III + H2O (R03165, EC 4.2.1.75). Catalysed by uroporphyrinogen-III synthase: AURANDRAFT_60095.
(7) Uroporphyrinogen III => Coproporphyrinogen III. Uroporphyrinogen III <=> Coproporphyrinogen III + 4 CO2 (R03197, EC 4.1.1.37). Catalysed by uroporphyrinogen decarboxylase: AURANDRAFT_12414, AURANDRAFT_30614.
(8) Coproporphyrinogen III => Protoporphyrinogen IX. Coproporphyrinogen III + Oxygen <=> Protoporphyrinogen IX + 2 CO2 + 2 H2O (R03220, EC 1.3.3.3). Catalysed by coproporphyrinogen III oxidase: AURANDRAFT_29020, AURANDRAFT_31729, AURANDRAFT_39490, AURANDRAFT_52628.
(9) Protoporphyrinogen IX => Protoporphyrin. Protoporphyrinogen IX + 3 Oxygen <=> Protoporphyrin + 3 Hydrogen peroxide (R03222, EC 1.3.3.4). Catalysed by protoporphyrinogen/coproporphyrinogen III oxidase: AURANDRAFT_70035.
(10) Protoporphyrin => Heme. Protoporphyrin + Fe2+ <=> Heme + 2 H+ (R00310, EC 4.98.1.1). Catalysed by protoporphyrin/coproporphyrin ferrochelatase: AURANDRAFT_2093.

[Heme biosynthesis, bacteria, glutamyl-tRNA => coproporphyrin III => heme (module M00926, partly present)]
(1) L-Glutamyl-tRNA(Glu) => (S)-4-Amino-5-oxopentanoate. Reaction R04109 (AURANDRAFT_24967), as in step 2 of module M00121.
(2) (S)-4-Amino-5-oxopentanoate => 5-Aminolevulinate. Reaction R02272. No gene is listed for this step.
(3) 5-Aminolevulinate => Porphobilinogen. Reaction R00036. No gene is listed for this step.
(4) Porphobilinogen => Hydroxymethylbilane. Reaction R00084 (AURANDRAFT_27306, AURANDRAFT_59094), as in step 5 of module M00121.
(5) Hydroxymethylbilane => Uroporphyrinogen III. Reaction R03165 (AURANDRAFT_60095), as in step 6 of module M00121.
(6) Uroporphyrinogen III => Coproporphyrinogen III. Reaction R03197 (AURANDRAFT_12414, AURANDRAFT_30614), as in step 7 of module M00121.
(7) Coproporphyrinogen III => Coproporphyrin III. Coproporphyrinogen III + 3 Oxygen <=> Coproporphyrin III + 3 Hydrogen peroxide (R04178, EC 1.3.3.15). Catalysed by protoporphyrinogen/coproporphyrinogen III oxidase: AURANDRAFT_70035.
(8) Coproporphyrin III => Fe-coproporphyrin III. Fe-coproporphyrin III + 2 H+ <=> Coproporphyrin III + Fe2+ (R11329, EC 4.99.1.9). Catalysed by protoporphyrin/coproporphyrin ferrochelatase: AURANDRAFT_2093.
(9) Fe-coproporphyrin III => Heme. Reaction R11522. No gene is listed for this step.

[Further reactions]
Sirohydrochlorin => Siroheme. Siroheme + 2 H+ <=> Fe2+ + Sirohydrochlorin (R02864, EC 4.99.1.4). Catalysed by sirohydrochlorin ferrochelatase: CSC1 (AURANDRAFT_32321).
Uroporphyrinogen I => Coproporphyrinogen I. Uroporphyrinogen I <=> Coproporphyrinogen I + 4 CO2 (R04972, EC 4.1.1.37). Catalysed by uroporphyrinogen decarboxylase: AURANDRAFT_12414, AURANDRAFT_30614.
Protoporphyrin => Magnesium protoporphyrin. ATP + Protoporphyrin + Magnesium cation + H2O <=> ADP + Orthophosphate + Magnesium protoporphyrin + 2 H+ (R03877, EC 6.6.1.1). Catalysed by magnesium chelatase subunit H: CMC1 (AURANDRAFT_65714); magnesium chelatase subunit D: AURANDRAFT_58588.
Magnesium protoporphyrin => Magnesium protoporphyrin monomethyl ester. S-Adenosyl-L-methionine + Magnesium protoporphyrin <=> S-Adenosyl-L-homocysteine + Magnesium protoporphyrin monomethyl ester (R04237, EC 2.1.1.11). Catalysed by magnesium-protoporphyrin O-methyltransferase: AURANDRAFT_59615.
Protochlorophyllide => Chlorophyllide. Chlorophyllide + NADP+ <=> Protochlorophyllide + NADPH + H+ (R03845, EC 1.3.1.33). Catalysed by protochlorophyllide reductase: AURANDRAFT_61590.
Chlorophyllide => Chlorophyll a. Chlorophyllide + Phytyl diphosphate <=> Chlorophyll a + Diphosphate (R06284, EC 2.5.1.62). Catalysed by chlorophyll/bacteriochlorophyll a synthase: AURANDRAFT_54854.
Chlorophyllide b => 7(1)-Hydroxychlorophyllide a. 7(1)-Hydroxychlorophyllide a + NAD+ <=> Chlorophyllide b + NADH + H+ (R08914, EC 1.1.1.294). Catalysed by chlorophyll(ide) b reductase: AURANDRAFT_24309.
Bacteriochlorophyllide b => Geranylgeranyl bacteriochlorophyllide b. Bacteriochlorophyllide b + Geranylgeranyl diphosphate <=> Geranylgeranyl bacteriochlorophyllide b + Diphosphate (R11517, EC 2.5.1.133). Catalysed by chlorophyll/bacteriochlorophyll a synthase: AURANDRAFT_54854.
Geranylgeranyl bacteriochlorophyllide b => Bacteriochlorophyll b. Geranylgeranyl bacteriochlorophyllide b + 3 NADPH + 3 H+ <=> Bacteriochlorophyll b + 3 NADP+ (R11518, EC 1.3.1.111). Catalysed by geranylgeranyl diphosphate/geranylgeranyl-bacteriochlorophyllide a reductase: AURANDRAFT_31415.
Bacteriochlorophyllide a => Geranylgeranyl bacteriochlorophyllide a. Geranylgeranyl diphosphate + Bacteriochlorophyllide a <=> Geranylgeranyl bacteriochlorophyllide a + Diphosphate (R11514, EC 2.5.1.133). Catalysed by chlorophyll/bacteriochlorophyll a synthase: AURANDRAFT_54854.
Geranylgeranyl bacteriochlorophyllide a => Bacteriochlorophyll a. Bacteriochlorophyll a + 3 NADP+ <=> Geranylgeranyl bacteriochlorophyllide a + 3 NADPH + 3 H+ (R11226, EC 1.3.1.111). Catalysed by geranylgeranyl diphosphate/geranylgeranyl-bacteriochlorophyllide a reductase: AURANDRAFT_31415.
Chlorophyllide b => 7(1)-Hydroxychlorophyllide a. 7(1)-Hydroxychlorophyllide a + NADP+ <=> Chlorophyllide b + NADPH + H+ (R08915, EC 1.1.1.294). Catalysed by chlorophyll(ide) b reductase: AURANDRAFT_24309.
Chlorophyllide b => Chlorophyll b. Chlorophyllide b + Phytyl diphosphate <=> Chlorophyll b + Diphosphate (R09067, EC 2.5.1.62). Catalysed by chlorophyll/bacteriochlorophyll a synthase: AURANDRAFT_54854.
Chlorophyll b => 7(1)-Hydroxychlorophyll a. 7(1)-Hydroxychlorophyll a + NAD+ <=> Chlorophyll b + NADH + H+ (R09069, EC 1.1.1.294). Catalysed by chlorophyll(ide) b reductase: AURANDRAFT_24309.
Chlorophyll b => 7(1)-Hydroxychlorophyll a. 7(1)-Hydroxychlorophyll a + NADP+ <=> Chlorophyll b + NADPH + H+ (R09070, EC 1.1.1.294). Catalysed by chlorophyll(ide) b reductase: AURANDRAFT_24309.
Divinylprotochlorophyllide => Divinyl chlorophyllide a. Divinyl chlorophyllide a + NADP+ <=> Divinylprotochlorophyllide + NADPH + H+ (R06286, EC 1.3.1.33). Catalysed by protochlorophyllide reductase: AURANDRAFT_61590.
Divinyl chlorophyllide a => Chlorophyllide. Divinyl chlorophyllide a + NADPH + H+ <=> Chlorophyllide + NADP+ (R06272, EC 1.3.1.75). Catalysed by divinyl chlorophyllide a 8-vinyl-reductase: AURANDRAFT_20831.
Divinylprotochlorophyllide => Protochlorophyllide. Divinylprotochlorophyllide + NADPH + H+ <=> Protochlorophyllide + NADP+ (R06896, EC 1.3.1.75). Catalysed by divinyl chlorophyllide a 8-vinyl-reductase: AURANDRAFT_20831.
Fe2+ => Fe3+. Oxygen + 4 Fe2+ + 4 H+ <=> 4 Fe3+ + 2 H2O (R00078, EC 1.16.3.1). Catalysed by frataxin: AURANDRAFT_38974, AURANDRAFT_55119.
Heme => Heme O. Heme + H2O + trans,trans-Farnesyl diphosphate <=> Heme O + Diphosphate (R07411, EC 2.5.1.141). Catalysed by heme o synthase: AURANDRAFT_3278.
Heme O => Heme A. Heme O + H2O + 2 Acceptor <=> Heme A + 2 Reduced acceptor (R07412, EC 1.17.99.9). Catalysed by heme a synthase: AURANDRAFT_2874.
Heme => Biliverdin + Fe2+. Heme + 6 Reduced ferredoxin + 3 Oxygen + 6 H+ <=> Biliverdin + Fe2+ + CO + 6 Oxidized ferredoxin + 3 H2O (R11579, EC 1.14.15.20). Catalysed by heme oxygenase (biliverdin-producing, ferredoxin): AURANDRAFT_53998.
